Organism: Citrus sinensis

Inferred computationally, by protein orthology, from the curated rice pathway; names of forms and residue numbers follow that pathway's proteins.

Steps:

Step 1. Phenylalanine ammonia-lyase
Reaction: L-Phe -> NH3 + trans-cinnamate
Compartment: cytosol
Catalyst: Homologues of phenylalanine ammonia-lyase (LOC_OS04G43760.1), phenylalanine ammonia-lyase activity (EC 4.3.1.24)
Where:
  L-Phe = L-phenylalanine zwitterion
  trans-cinnamate = trans-cinnamic acid
  Homologues of phenylalanine ammonia-lyase (LOC_OS04G43760.1) = any of orange1.1g037382m, orange1.1g005031m, orange1.1g004955m
Follows, from another pathway: aromatic amino acid transferase
Leads on, in another pathway, to: Trans-cinnamate 4-monooxygenase

Participating genes (3): orange1.1g004955m, orange1.1g005031m, orange1.1g037382m

Name of the pathway: Salicylate biosynthesis
Plant Reactome R-CSI-1119261; GO: salicylic acid biosynthetic process (GO:0009697)

Part of: Secondary metabolism